Organism: Glycine max
Source: MapMan bin assignment (MapMan store resource 533)

Genes assigned to this bin (1):
- LOC100804624 (xylose isomerase)

MapMan bin: Enzyme classification > EC_5 isomerases > EC_5.3 intramolecular oxidoreductase
Identifier: 50.5.3
Parent bin: Enzyme classification > EC_5 isomerases
